Protein glycosylation in Sander lucioperca (part 1 of 2)

Class: Protein modification. Proteins placed by automatic annotation (unreviewed entries).

Member: alpha-1,3-mannosyl-glycoprotein 2-beta-N-acetylglucosaminyltransferase (EC 2.4.1.101). Genes: mgat1b (A0A8C9WVX9), mgat1a (A0A8C9XQA7)
  N(4)-(alpha-D-Man-(1->3)-[alpha-D-Man-(1->3)-[alpha-D-Man-(1->6)]-alpha-D-Man-(1->6)]-beta-D-Man-(1->4)-beta-D-GlcNAc-(1->4)-beta-D-GlcNAc)-L-asparaginyl-[protein] (N-glucan mannose isomer 5A1,2) + UDP-N-acetyl-alpha-D-glucosamine = N(4)-{beta-D-GlcNAc-(1->2)-alpha-D-Man-(1->3)-[alpha-D-Man-(1->3)-[alpha-D-Man-(1->6)]-alpha-D-Man-(1->6)]-beta-D-Man-(1->4)-beta-D-GlcNAc-(1->4)-beta-D-GlcNAc}-L-asparaginyl-[protein] + UDP + H(+) [RHEA:11456]
Member: glycoprotein 6-alpha-L-fucosyltransferase (EC 2.4.1.68). Genes: fut8b (A0A8C9ZLI3)
  N(4)-{beta-D-GlcNAc-(1->2)-alpha-D-Man-(1->3)-[beta-D-GlcNAc-(1->2)-alpha-D-Man-(1->6)]-beta-D-Man-(1->4)-beta-D-GlcNAc-(1->4)-beta-D-GlcNAc}-L-asparaginyl-[protein] + GDP-beta-L-fucose = an N(4)-{beta-D-GlcNAc-(1->2)-alpha-D-Man-(1->3)-[beta-D-GlcNAc-(1->2)-alpha-D-Man-(1->6)]-beta-D-Man-(1->4)-beta-D-GlcNAc-(1->4)-[alpha-L-Fuc-(1->6)]-beta-D-GlcNAc}-L-asparaginyl-[protein] + GDP + H(+) [RHEA:12985]
Member: UDP-N-acetylglucosamine--dolichyl-phosphate N-acetylglucosaminephosphotransferase (EC 2.7.8.15). Genes: dpagt1 (A0A8C9Y577)
  a di-trans,poly-cis-dolichyl phosphate + UDP-N-acetyl-alpha-D-glucosamine = an N-acetyl-alpha-D-glucosaminyl-diphospho-di-trans,poly-cis-dolichol + UMP [RHEA:13289]
Member: dolichyldiphosphatase (EC 3.6.1.43). Genes: dolpp1 (A0A8C9ZEX4)
  a di-trans,poly-cis-dolichyl diphosphate + H2O = a di-trans,poly-cis-dolichyl phosphate + phosphate + H(+) [RHEA:14385]
Member: xylosylprotein 4-beta-galactosyltransferase (EC 2.4.1.133). Genes: b4galt7 (A0A8C9XIJ8)
  3-O-(beta-D-xylosyl)-L-seryl-[protein] + UDP-alpha-D-galactose = 3-O-(beta-D-galactosyl-(1->4)-beta-D-xylosyl)-L-seryl-[protein] + UDP + H(+) [RHEA:15297]
Member: N-acetylgalactosaminide beta-1,3-galactosyltransferase (EC 2.4.1.122). Genes: ENSSLUG00000002057.1 (A0A8C9X7A6), c1galt1lb (A0A8C9ZDU3), c1galt1la (A0A8D0DGX5)
  an N-acetyl-alpha-D-galactosaminyl derivative + UDP-alpha-D-galactose = a beta-D-galactosyl-(1->3)-N-acetyl-alpha-D-galactosaminyl derivative + UDP + H(+) [RHEA:15621]
Member: alpha-1,6-mannosyl-glycoprotein 6-beta-N-acetylglucosaminyltransferase (EC 2.4.1.155). Genes: LOC116065432 (A0A8C9WYB6), ENSSLUG00000008663.1 (A0A8C9Y170), LOC116037737 (A0A8C9YHH7), ENSSLUG00000025398.1 (A0A8D0ARP8), mgat5 (A0A8D0B0N1)
  N(4)-{beta-D-GlcNAc-(1->2)-[beta-D-GlcNAc-(1->4)]-alpha-D-Man-(1->3)-[beta-D-GlcNAc-(1->2)-alpha-D-Man-(1->6)]-beta-D-Man-(1->4)-beta-D-GlcNAc-(1->4)-beta-D-GlcNAc}-L-asparaginyl-[protein] + UDP-N-acetyl-alpha-D-glucosamine = N(4)-{beta-D-GlcNAc-(1->2)-[beta-D-GlcNAc-(1->4)]-alpha-D-Man-(1->3)-[beta-D-GlcNAc-(1->2)-[beta-D-GlcNAc-(1->6)]-alpha-D-Man-(1->6)]-beta-D-Man-(1->4)-beta-D-GlcNAc-(1->4)-beta-D-GlcNAc}-L-asparaginyl-[protein] + UDP + H(+) [RHEA:16921]
Member: dolichyl-phosphate-mannose--protein mannosyltransferase (EC 2.4.1.109). Genes: pomt2 (A0A8C9XEG7), pomt1 (A0A8C9Y0P3)
  a di-trans,poly-cis-dolichyl beta-D-mannosyl phosphate + L-seryl-[protein] = 3-O-(alpha-D-mannosyl)-L-seryl-[protein] + a di-trans,poly-cis-dolichyl phosphate + H(+) [RHEA:17377]
  a di-trans,poly-cis-dolichyl beta-D-mannosyl phosphate + L-threonyl-[protein] = 3-O-(alpha-D-mannosyl)-L-threonyl-[protein] + a di-trans,poly-cis-dolichyl phosphate + H(+) [RHEA:53396]
Member: N-acetyllactosamine synthase (EC 2.4.1.90). Genes: ENSSLUG00000004548.1 (A0A8C9XII2), si:dkey-199f5.8 (A0A8C9Y6I6), b4galt4 (A0A8D0AGQ8), b4galt2 (A0A8D0CT20), b4galt1l (A0A8D0D8S3)
  N-acetyl-D-glucosamine + UDP-alpha-D-galactose = beta-D-galactosyl-(1->4)-N-acetyl-D-glucosamine + UDP + H(+) [RHEA:17745]
Member: N-acetyllactosamine synthase (EC 2.4.1.90); neolactotriaosylceramide beta-1,4-galactosyltransferase (EC 2.4.1.275); beta-N-acetylglucosaminylglycopeptide beta-1,4-galactosyltransferase (EC 2.4.1.38). Genes: b4galt3 (A0A8C9ZJ08)
  N-acetyl-D-glucosamine + UDP-alpha-D-galactose = beta-D-galactosyl-(1->4)-N-acetyl-D-glucosamine + UDP + H(+) [RHEA:17745]
  a beta-D-GlcNAc-(1->3)-beta-D-Gal-(1->4)-beta-D-Glc-(1<->1)-Cer(d18:1(4E)) + UDP-alpha-D-galactose = a neolactoside nLc4Cer(d18:1(4E)) + UDP + H(+) [RHEA:31499]
  an N-acetyl-beta-D-glucosaminyl derivative + UDP-alpha-D-galactose = a beta-D-galactosyl-(1->4)-N-acetyl-beta-D-glucosaminyl derivative + UDP + H(+) [RHEA:22932]
  a neolactoside IV(3)-beta-GlcNAc-nLc4Cer + UDP-alpha-D-galactose = a neolactoside nLc6Cer + UDP + H(+) [RHEA:62548]
  a beta-D-glucosylceramide + UDP-alpha-D-galactose = a beta-D-galactosyl-(1->4)-beta-D-glucosyl-(1<->1)-ceramide + UDP + H(+) [RHEA:62552]
Member: N-acetylglucosaminyl-proteoglycan 4-beta-glucuronosyltransferase (EC 2.4.1.225); glucuronosyl-N-acetylglucosaminyl-proteoglycan 4-alpha-N-acetylglucosaminyltransferase (EC 2.4.1.224). Genes: LOC116066120 (A0A8C9YFQ0), ext1c (A0A8C9YYE9), ext1b (A0A8C9YZA3), LOC116035281 (A0A8C9ZAZ2)
  3-O-{alpha-D-GlcNAc-[(1->4)-beta-D-GlcA-(1->4)-alpha-D-GlcNAc](n)-(1->4)-beta-D-GlcA-(1->3)-beta-D-Gal-(1->3)-beta-D-Gal-(1->4)-beta-D-Xyl}-L-seryl-[protein] + UDP-alpha-D-glucuronate = 3-O-{[(1->4)-beta-D-GlcA-(1->4)-alpha-D-GlcNAc](n+1)-(1->4)-beta-D-GlcA-(1->3)-beta-D-Gal-(1->3)-beta-D-Gal-(1->4)-beta-D-Xyl}-L-seryl-[protein] + UDP + H(+) [RHEA:20908]
  3-O-{[(1->4)-beta-D-GlcA-(1->4)-alpha-D-GlcNAc](n)-(1->4)-beta-D-GlcA-(1->3)-beta-D-Gal-(1->3)-beta-D-Gal-(1->4)-beta-D-Xyl}-L-seryl-[protein] + UDP-N-acetyl-alpha-D-glucosamine = 3-O-{alpha-D-GlcNAc-[(1->4)-beta-D-GlcA-(1->4)-alpha-D-GlcNAc](n)-(1->4)-beta-D-GlcA-(1->3)-beta-D-Gal-(1->3)-beta-D-Gal-(1->4)-beta-D-Xyl}-L-seryl-[protein] + UDP + H(+) [RHEA:16213]
Member: dolichyl-phosphate beta-D-mannosyltransferase (EC 2.4.1.83). Genes: dpm1 (A0A8C9XI73)
  a di-trans,poly-cis-dolichyl phosphate + GDP-alpha-D-mannose = a di-trans,poly-cis-dolichyl beta-D-mannosyl phosphate + GDP [RHEA:21184]
Member: dolichyl-diphosphooligosaccharide--protein glycotransferase (EC 2.4.99.18). Genes: stt3b (A0A8C9XRU8), stt3a (A0A8C9Z5Y2)
  a di-trans,poly-cis-dolichyl diphosphooligosaccharide + L-asparaginyl-[protein] = N(4)-(oligosaccharide-(1->4)-N-acetyl-beta-D-glucosaminyl-(1->4)-N-acetyl-beta-D-glucosaminyl)-L-asparaginyl-[protein] + a di-trans,poly-cis-dolichyl diphosphate + H(+) [RHEA:22980]
Member: galactosylgalactosylxylosylprotein 3-beta-glucuronosyltransferase (EC 2.4.1.135). Genes: b3gat1a (A0A8C9YU72), LOC116058219 (A0A8C9Z3E2), b3gat3 (A0A8C9ZEZ0), b3gat2 (A0A8D0AGD6)
  3-O-(beta-D-galactosyl-(1->3)-beta-D-galactosyl-(1->4)-beta-D-xylosyl)-L-seryl-[protein] + UDP-alpha-D-glucuronate = 3-O-(beta-D-GlcA-(1->3)-beta-D-Gal-(1->3)-beta-D-Gal-(1->4)-beta-D-Xyl)-L-seryl-[protein] + UDP + H(+) [RHEA:24168]
Member: GDP-Man:Man2GlcNAc2-PP-dolichol alpha-1,6-mannosyltransferase (EC 2.4.1.257); GDP-Man:Man1GlcNAc2-PP-dolichol alpha-1,3-mannosyltransferase (EC 2.4.1.132). Genes: alg2 (A0A8C9WWJ3)
  an alpha-D-Man-(1->3)-beta-D-Man-(1->4)-beta-D-GlcNAc-(1->4)-alpha-D-GlcNAc-diphospho-di-trans,poly-cis-dolichol + GDP-alpha-D-mannose = an alpha-D-Man-(1->3)-[alpha-D-Man-(1->6)]-beta-D-Man-(1->4)-beta-D-GlcNAc-(1->4)-alpha-D-GlcNAc-diphospho-di-trans,poly-cis-dolichol + GDP + H(+) [RHEA:29519]
  a beta-D-Man-(1->4)-beta-D-GlcNAc-(1->4)-alpha-D-GlcNAc-diphospho-di-trans,poly-cis-dolichol + GDP-alpha-D-mannose = an alpha-D-Man-(1->3)-beta-D-Man-(1->4)-beta-D-GlcNAc-(1->4)-alpha-D-GlcNAc-diphospho-di-trans,poly-cis-dolichol + GDP + H(+) [RHEA:29515]
Member: GDP-Man:Man3GlcNAc2-PP-dolichol alpha-1,2-mannosyltransferase (EC 2.4.1.131). Genes: LOC116046590 (A0A8C9Z8B8), alg11 (A0A8D0AGT7)
  an alpha-D-Man-(1->3)-[alpha-D-Man-(1->6)]-beta-D-Man-(1->4)-beta-D-GlcNAc-(1->4)-alpha-D-GlcNAc-diphospho-di-trans,poly-cis-dolichol + 2 GDP-alpha-D-mannose = an alpha-D-Man-(1->2)-alpha-D-Man-(1->2)-alpha-D-Man-(1->3)-[alpha-D-Man-(1->6)]-beta-D-Man-(1->4)-beta-D-GlcNAc-(1->4)-alpha-D-GlcNAc-diphospho-di-trans,poly-cis-dolichol + 2 GDP + 2 H(+) [RHEA:29523]
Member: dolichyl-P-Man:Man5GlcNAc2-PP-dolichol alpha-1,3-mannosyltransferase (EC 2.4.1.258). Genes: alg3 (A0A8C9X310)
  an alpha-D-Man-(1->2)-alpha-D-Man-(1->2)-alpha-D-Man-(1->3)-[alpha-D-Man-(1->6)]-beta-D-Man-(1->4)-beta-D-GlcNAc-(1->4)-alpha-D-GlcNAc-diphospho-di-trans,poly-cis-dolichol + a di-trans,poly-cis-dolichyl beta-D-mannosyl phosphate = an alpha-D-Man-(1->2)-alpha-D-Man-(1->2)-alpha-D-Man-(1->3)-[alpha-D-Man-(1->3)-alpha-D-Man-(1->6)]-beta-D-Man-(1->4)-beta-D-GlcNAc-(1->4)-alpha-D-GlcNAc-diphospho-di-trans,poly-cis-dolichol + a di-trans,poly-cis-dolichyl phosphate + H(+) [RHEA:29527]
Member: dolichyl-P-Man:Man7GlcNAc2-PP-dolichol alpha-1,6-mannosyltransferase (EC 2.4.1.260). Genes: alg12 (A0A8D0ASB8)
  an alpha-D-Man-(1->2)-alpha-D-Man-(1->2)-alpha-D-Man-(1->3)-[alpha-D-Man-(1->2)-alpha-D-Man-(1->3)-alpha-D-Man-(1->6)]-beta-D-Man-(1->4)-beta-D-GlcNAc-(1->4)-alpha-D-GlcNAc-diphospho-di-trans,poly-cis-dolichol + a di-trans,poly-cis-dolichyl beta-D-mannosyl phosphate = an alpha-D-Man-(1->2)-alpha-D-Man-(1->2)-alpha-D-Man-(1->3)-[alpha-D-Man-(1->2)-alpha-D-Man-(1->3)-[alpha-D-Man-(1->6)]-alpha-D-Man-(1->6)]-beta-D-Man-(1->4)-beta-D-GlcNAc-(1->4)-alpha-D-GlcNAc-diphospho-di-trans,poly-cis-dolichol + a di-trans,poly-cis-dolichyl phosphate + H(+) [RHEA:29535]
Member: dolichyl-P-Glc:Man9GlcNAc2-PP-dolichol alpha-1,3-glucosyltransferase (EC 2.4.1.267). Genes: alg6 (A0A8C9ZKI4)
  an alpha-D-Man-(1->2)-alpha-D-Man-(1->2)-alpha-D-Man-(1->3)-[alpha-D-Man-(1->2)-alpha-D-Man-(1->3)-[alpha-D-Man-(1->2)-alpha-D-Man-(1->6)]-alpha-D-Man-(1->6)]-beta-D-Man-(1->4)-beta-D-GlcNAc-(1->4)-alpha-D-GlcNAc-diphospho-di-trans,poly-cis-dolichol + a di-trans,poly-cis-dolichyl beta-D-glucosyl phosphate = an alpha-D-Glc-(1->3)-alpha-D-Man-(1->2)-alpha-D-Man-(1->2)-alpha-D-Man-(1->3)-[alpha-D-Man-(1->2)-alpha-D-Man-(1->3)-[alpha-D-Man-(1->2)-alpha-D-Man-(1->6)]-alpha-D-Man-(1->6)]-beta-D-Man-(1->4)-beta-D-GlcNAc-(1->4)-alpha-D-GlcNAc-diphospho-di-trans,poly-cis-dolichol + a di-trans,poly-cis-dolichyl phosphate + H(+) [RHEA:30635]
Member: glucosylceramide beta-1,4-galactosyltransferase (EC 2.4.1.274). Genes: b4galt5 (A0A8C9XH68), b4galt6 (A0A8D0A0X7)
  a beta-D-glucosyl-(1<->1')-N-acylsphing-4-enine + UDP-alpha-D-galactose = a beta-D-Gal-(1->4)-beta-D-Glc-(1<->1)-Cer(d18:1(4E)) + UDP + H(+) [RHEA:31495]
Member: protein O-mannose beta-1,4-N-acetylglucosaminyltransferase (EC 2.4.1.312). Genes: pomgnt2 (A0A8D0A8D7)
  3-O-(alpha-D-mannosyl)-L-threonyl-[protein] + UDP-N-acetyl-alpha-D-glucosamine = 3-O-(N-acetyl-beta-D-glucosaminyl-(1->4)-alpha-D-mannosyl)-L-threonyl-[protein] + UDP + H(+) [RHEA:37663]
Member. Genes: b4gat1 (A0A8C9YW02)
  3-O-[beta-D-Xyl-(1->4)-Rib-ol-P-Rib-ol-P-3-beta-D-GalNAc-(1->3)-beta-D-GlcNAc-(1->4)-(O-6-P-alpha-D-Man)]-Thr-[protein] + UDP-alpha-D-glucuronate = 3-O-[beta-D-GlcA-(1->3)-beta-D-Xyl-(1->4)-Rib-ol-P-Rib-ol-P-3-beta-D-GalNAc-(1->3)-beta-D-GlcNAc-(1->4)-(O-6-P-alpha-D-Man)]-Thr-[protein] + UDP + H(+) [RHEA:46860]
Member: polypeptide N-acetylgalactosaminyltransferase (EC 2.4.1.41). Genes: LOC116055960 (A0A8C9WV78), galnt14 (A0A8C9XEH4), galnt2 (A0A8C9XVM5), galnt3 (A0A8C9YKX2), galnt6 (A0A8C9YPS2), galnt11 (A0A8C9YYR0), galnt16 (A0A8C9ZT75), LOC116056096 (A0A8D0CMT4)
  L-threonyl-[protein] + UDP-N-acetyl-alpha-D-galactosamine = a 3-O-[N-acetyl-alpha-D-galactosaminyl]-L-threonyl-[protein] + UDP + H(+) [RHEA:52424]
  L-seryl-[protein] + UDP-N-acetyl-alpha-D-galactosamine = a 3-O-[N-acetyl-alpha-D-galactosaminyl]-L-seryl-[protein] + UDP + H(+) [RHEA:23956]
Member: ditrans,polycis-polyprenyl diphosphate synthase [(2E,6E)-farnesyl diphosphate specific] (EC 2.5.1.87). Genes: nus1 (A0A8C9YMF5)
  n isopentenyl diphosphate + (2E,6E)-farnesyl diphosphate = a di-trans,poly-cis-polyprenyl diphosphate + n diphosphate [RHEA:53008]
Member: dolichyl-phosphate-mannose--protein mannosyltransferase (EC 2.4.1.109). Genes: pomt2 (A0A8C9XF52), pomt1 (A0A8C9Y1I4)
  a di-trans,poly-cis-dolichyl beta-D-mannosyl phosphate + L-threonyl-[protein] = 3-O-(alpha-D-mannosyl)-L-threonyl-[protein] + a di-trans,poly-cis-dolichyl phosphate + H(+) [RHEA:53396]
  a di-trans,poly-cis-dolichyl beta-D-mannosyl phosphate + L-seryl-[protein] = 3-O-(alpha-D-mannosyl)-L-seryl-[protein] + a di-trans,poly-cis-dolichyl phosphate + H(+) [RHEA:17377]
Member: D-ribitol-5-phosphate cytidylyltransferase (EC 2.7.7.40). Genes: crppa (A0A8C9Y3F5)
  D-ribose 5-phosphate + CTP + H(+) = CDP-D-ribose + diphosphate [RHEA:53872]
  D-ribitol 5-phosphate + CTP + H(+) = CDP-L-ribitol + diphosphate [RHEA:12456]
  D-ribulose 5-phosphate + CTP + H(+) = CDP-D-ribulose + diphosphate [RHEA:53612]
Member. Genes: pomgnt1 (A0A8C9Y3L9)
  3-O-(alpha-D-mannosyl)-L-threonyl-[protein] + UDP-N-acetyl-alpha-D-glucosamine = 3-O-(N-acetyl-beta-D-glucosaminyl-(1->2)-alpha-D-mannosyl)-L-threonyl-[protein] + UDP + H(+) [RHEA:54128]
Member: 4-galactosyl-N-acetylglucosaminide 3-alpha-L-fucosyltransferase (EC 2.4.1.152). Genes: ENSSLUG00000014729.1 (A0A8C9Z0T4)
  an N-acetyl-alpha-neuraminyl-(2->3)-beta-D-galactosyl-(1->4)-N-acetyl-beta-D-glucosaminyl derivative + GDP-beta-L-fucose = an alpha-Neu5Ac-(2->3)-beta-D-Gal-(1->4)-[alpha-L-Fuc-(1->3)]-beta-D-GlcNAc derivative + GDP + H(+) [RHEA:56076]
  a beta-D-galactosyl-(1->4)-N-acetyl-beta-D-glucosaminyl derivative + GDP-beta-L-fucose = a beta-D-galactosyl-(1->4)-[alpha-L-fucosyl-(1->3)]-N-acetyl-beta-D-glucosaminyl derivative + GDP + H(+) [RHEA:14257]
  a neolactoside nLc4Cer + GDP-beta-L-fucose = a neolactoside III(3)-alpha-Fuc-nLc4Cer + GDP + H(+) [RHEA:48376]
  an alpha-Neu5Ac-(2->3)-beta-D-Gal-(1->4)-beta-D-GlcNAc-(1->3)-beta-D-Gal-(1->4)-beta-D-GlcNAc derivative + GDP-beta-L-fucose = an alpha-Neu5Ac-(2->3)-beta-D-Gal-(1->4)-beta-D-GlcNAc-(1->3)-beta-D-Gal-(1->4)-[alpha-L-Fuc-(1->3)]-beta-D-GlcNAc derivative + GDP + H(+) [RHEA:68044]
  alpha-D-galactosyl-(1->3)-beta-D-galactosyl-(1->4)-N-acetyl-beta-D-glucosaminyl-(1->3)-beta-D-galactosyl-(1->4)-beta-D-glucosyl-(1<->1')-ceramide + GDP-beta-L-fucose = a neolactoside IV(3)-alpha-Gal,III(3)-alpha-Fuc-nLc4Cer + GDP + H(+) [RHEA:48380]
  beta-D-Gal-(1->4)-beta-D-GlcNAc-(1->3)-beta-D-Gal-(1->4)-D-Glc + GDP-beta-L-fucose = beta-D-Gal-(1->4)-[alpha-L-Fuc-(1->3)]-beta-D-GlcNAc-(1->3)-beta-D-Gal-(1->4)-D-Glc + GDP + H(+) [RHEA:77187]
  alpha-N-glycoloylneuraminosyl-(2->3)-beta-D-galactosyl-(1->4)-N-acetyl-beta-D-glucosaminyl-(1->3)-beta-D-galactosyl-(1->4)-N-acetyl-beta-D-glucosaminyl-(1->3)-beta-D-galactosyl-(1->4)-beta-D-glucosyl-(1<->1')-ceramide + GDP-beta-L-fucose = alpha-N-glycoloylneuraminosyl-(2->3)-beta-D-galactosyl-(1->4)-N-acetyl-beta-D-glucosaminyl-(1->3)-beta-D-galactosyl-(1->4)-[alpha-L-fucosyl-(1->3)]-N-acetyl-beta-D-glucosaminyl-(1->3)-beta-D-galactosyl-(1->4)-beta-D-glucosyl-(1<->1')-ceramide + GDP + H(+) [RHEA:48388]
  an alpha-L-Fuc-(1->2)-beta-D-Gal-(1->4)-beta-D-GlcNAc derivative + GDP-beta-L-fucose = an alpha-L-Fuc-(1->2)-beta-D-Gal-(1->4)-[alpha-L-Fuc-(1->3)]-beta-D-GlcNAc derivative + GDP + H(+) [RHEA:77191]
Member: 4-galactosyl-N-acetylglucosaminide 3-alpha-L-fucosyltransferase (EC 2.4.1.152). Genes: ENSSLUG00000014729.1 (A0A8C9Z2H0), ENSSLUG00000014709.1 (A0A8C9Z4K6)
  an N-acetyl-alpha-neuraminyl-(2->3)-beta-D-galactosyl-(1->4)-N-acetyl-beta-D-glucosaminyl derivative + GDP-beta-L-fucose = an alpha-Neu5Ac-(2->3)-beta-D-Gal-(1->4)-[alpha-L-Fuc-(1->3)]-beta-D-GlcNAc derivative + GDP + H(+) [RHEA:56076]
  a beta-D-galactosyl-(1->4)-N-acetyl-beta-D-glucosaminyl derivative + GDP-beta-L-fucose = a beta-D-galactosyl-(1->4)-[alpha-L-fucosyl-(1->3)]-N-acetyl-beta-D-glucosaminyl derivative + GDP + H(+) [RHEA:14257]
  a neolactoside nLc4Cer + GDP-beta-L-fucose = a neolactoside III(3)-alpha-Fuc-nLc4Cer + GDP + H(+) [RHEA:48376]
  an alpha-Neu5Ac-(2->3)-beta-D-Gal-(1->4)-beta-D-GlcNAc-(1->3)-beta-D-Gal-(1->4)-beta-D-GlcNAc derivative + GDP-beta-L-fucose = an alpha-Neu5Ac-(2->3)-beta-D-Gal-(1->4)-beta-D-GlcNAc-(1->3)-beta-D-Gal-(1->4)-[alpha-L-Fuc-(1->3)]-beta-D-GlcNAc derivative + GDP + H(+) [RHEA:68044]
  alpha-N-glycoloylneuraminosyl-(2->3)-beta-D-galactosyl-(1->4)-N-acetyl-beta-D-glucosaminyl-(1->3)-beta-D-galactosyl-(1->4)-N-acetyl-beta-D-glucosaminyl-(1->3)-beta-D-galactosyl-(1->4)-beta-D-glucosyl-(1<->1')-ceramide + GDP-beta-L-fucose = alpha-N-glycoloylneuraminosyl-(2->3)-beta-D-galactosyl-(1->4)-N-acetyl-beta-D-glucosaminyl-(1->3)-beta-D-galactosyl-(1->4)-[alpha-L-fucosyl-(1->3)]-N-acetyl-beta-D-glucosaminyl-(1->3)-beta-D-galactosyl-(1->4)-beta-D-glucosyl-(1<->1')-ceramide + GDP + H(+) [RHEA:48388]
  alpha-D-galactosyl-(1->3)-beta-D-galactosyl-(1->4)-N-acetyl-beta-D-glucosaminyl-(1->3)-beta-D-galactosyl-(1->4)-beta-D-glucosyl-(1<->1')-ceramide + GDP-beta-L-fucose = a neolactoside IV(3)-alpha-Gal,III(3)-alpha-Fuc-nLc4Cer + GDP + H(+) [RHEA:48380]
  beta-D-Gal-(1->4)-beta-D-GlcNAc-(1->3)-beta-D-Gal-(1->4)-D-Glc + GDP-beta-L-fucose = beta-D-Gal-(1->4)-[alpha-L-Fuc-(1->3)]-beta-D-GlcNAc-(1->3)-beta-D-Gal-(1->4)-D-Glc + GDP + H(+) [RHEA:77187]
  an alpha-L-Fuc-(1->2)-beta-D-Gal-(1->4)-beta-D-GlcNAc derivative + GDP-beta-L-fucose = an alpha-L-Fuc-(1->2)-beta-D-Gal-(1->4)-[alpha-L-Fuc-(1->3)]-beta-D-GlcNAc derivative + GDP + H(+) [RHEA:77191]
Member: 4-galactosyl-N-acetylglucosaminide 3-alpha-L-fucosyltransferase (EC 2.4.1.152). Genes: ENSSLUG00000014729.1 (A0A8C9YZU6)
  an N-acetyl-alpha-neuraminyl-(2->3)-beta-D-galactosyl-(1->4)-N-acetyl-beta-D-glucosaminyl derivative + GDP-beta-L-fucose = an alpha-Neu5Ac-(2->3)-beta-D-Gal-(1->4)-[alpha-L-Fuc-(1->3)]-beta-D-GlcNAc derivative + GDP + H(+) [RHEA:56076]
  a beta-D-galactosyl-(1->4)-N-acetyl-beta-D-glucosaminyl derivative + GDP-beta-L-fucose = a beta-D-galactosyl-(1->4)-[alpha-L-fucosyl-(1->3)]-N-acetyl-beta-D-glucosaminyl derivative + GDP + H(+) [RHEA:14257]
  a neolactoside nLc4Cer + GDP-beta-L-fucose = a neolactoside III(3)-alpha-Fuc-nLc4Cer + GDP + H(+) [RHEA:48376]
  an alpha-Neu5Ac-(2->3)-beta-D-Gal-(1->4)-beta-D-GlcNAc-(1->3)-beta-D-Gal-(1->4)-beta-D-GlcNAc derivative + GDP-beta-L-fucose = an alpha-Neu5Ac-(2->3)-beta-D-Gal-(1->4)-beta-D-GlcNAc-(1->3)-beta-D-Gal-(1->4)-[alpha-L-Fuc-(1->3)]-beta-D-GlcNAc derivative + GDP + H(+) [RHEA:68044]
  alpha-N-glycoloylneuraminosyl-(2->3)-beta-D-galactosyl-(1->4)-N-acetyl-beta-D-glucosaminyl-(1->3)-beta-D-galactosyl-(1->4)-N-acetyl-beta-D-glucosaminyl-(1->3)-beta-D-galactosyl-(1->4)-beta-D-glucosyl-(1<->1')-ceramide + GDP-beta-L-fucose = alpha-N-glycoloylneuraminosyl-(2->3)-beta-D-galactosyl-(1->4)-N-acetyl-beta-D-glucosaminyl-(1->3)-beta-D-galactosyl-(1->4)-[alpha-L-fucosyl-(1->3)]-N-acetyl-beta-D-glucosaminyl-(1->3)-beta-D-galactosyl-(1->4)-beta-D-glucosyl-(1<->1')-ceramide + GDP + H(+) [RHEA:48388]
  an alpha-L-Fuc-(1->2)-beta-D-Gal-(1->4)-beta-D-GlcNAc derivative + GDP-beta-L-fucose = an alpha-L-Fuc-(1->2)-beta-D-Gal-(1->4)-[alpha-L-Fuc-(1->3)]-beta-D-GlcNAc derivative + GDP + H(+) [RHEA:77191]
  beta-D-Gal-(1->4)-beta-D-GlcNAc-(1->3)-beta-D-Gal-(1->4)-D-Glc + GDP-beta-L-fucose = beta-D-Gal-(1->4)-[alpha-L-Fuc-(1->3)]-beta-D-GlcNAc-(1->3)-beta-D-Gal-(1->4)-D-Glc + GDP + H(+) [RHEA:77187]
  alpha-D-galactosyl-(1->3)-beta-D-galactosyl-(1->4)-N-acetyl-beta-D-glucosaminyl-(1->3)-beta-D-galactosyl-(1->4)-beta-D-glucosyl-(1<->1')-ceramide + GDP-beta-L-fucose = a neolactoside IV(3)-alpha-Gal,III(3)-alpha-Fuc-nLc4Cer + GDP + H(+) [RHEA:48380]
